Iron-sulfur cluster biosynthesis in Pseudogymnoascus destructans 20631-21

Class: Cofactor biosynthesis. Proteins placed by automatic annotation (unreviewed entries).

Other members. Genes: GMDG_02492 (L8G2G0)
